Organism: Musa acuminata
Source: MapMan bin assignment (PLAZA 5.0)

Genes assigned to this bin (1):
- Ma08_g20440

MapMan bin: Photosynthesis > photophosphorylation > photosystem II > repair and reassembly cycle > stabilizing factor (ELIP)
Identifier: 1.1.1.4.3
Parent bin: Photosynthesis > photophosphorylation > photosystem II > repair and reassembly cycle
